L-serine biosynthesis in Piscinibacter aquaticus

Class: Amino-acid biosynthesis. Proteins placed by automatic annotation (unreviewed entries).

Sub-pathway: L-serine from 3-phospho-D-glycerate
Step 3 of 3: phosphoserine phosphatase (EC 3.1.3.3). Genes: serB (FSC37_10625, A0A5C6TZS5)
  O-phospho-L-serine + H2O = L-serine + phosphate [RHEA:21208]
  O-phospho-D-serine + H2O = D-serine + phosphate [RHEA:24873]
